Protein Synthesis: Valine (SMP0119325, PW120548)

Organism: Mus musculus
Category: Protein Pathway
Propagated by homology from SMP0119305

Description
Protein synthesis is an essential life process that builds the important large amino acid macromolecules that function as enzymes, antibodies, and cellular structural components. Although synthesis begins with the transcription of DNA into RNA, this pathway depicts the reactions that occur during translation. Transcribed messenger RNA (mRNA), which contains the genetic code to direct protein synthesis, is transported out of the nucleus and becomes bound to ribosomes in the cytoplasm or endoplasmic reticulum. The amino acids required to assemble polypeptide chains are delivered to the ribosomes using transfer RNA (tRNA). Each tRNA molecule has both a binding site for a specific amino acid and a three-nucleotide sequence called the anticodon that forms three complementary base pairs with an mRNA codon. Charging or loading the appropriate amino acid onto its tRNA is carried out by an aminoacyl-tRNA synthetase (aaRS or ARS), also called tRNA-ligase. This enzyme catalyzes the esterification of an amino acid to one of all its compatible tRNAs to form an aminoacyl-tRNA. Each of the twenty amino acids has a corresponding aa-tRNA made by a specific aminoacyl-tRNA synthetase. Ribosomes match the anticodons of the charged tRNA molecules with successive codons of the mRNA. After a match is found, the ribosome transfers the amino acid from the matching tRNA onto the growing peptide chain via a reaction termed peptide condensation, and the tRNAs, no longer carrying amino acids, are released.

Reactions and transport
1. tRNA(Val) + L-Valine + Adenosine triphosphate => Adenosine monophosphate + L-Valyl-tRNA(Val) + Pyrophosphate; catalyst: Valine--tRNA ligase (Vars1); EC 6.1.1.9; in Cytoplasm
2. Large 60S Ribosomal Subunit (Mus musculus)_Small 40S Ribosomal Subunit (Mus musculus)_mRNA (Rps14, Rps3, Rps8, Rpsa, Rps27, Rps15a, Rps10, Rps4x, Rps23, Rps9, Rps16, Rps21, Rps12, Rps25, Rps6, Rps19, Rps2, Rps18, Rack1, Rps7, Fau, Rps3a1, Rps11, Rps15, Rps28, Rps17, Rps5, Rps24, Rps29, Rps20, Rps26, Rps13, Rpl13a, Uba52, Rpl18, Rplp2, Rpl27, Rpl31, Rplp0, Rpl34, Rpl8, Rpl21, Rpl37, Rpl26, Rpl10a, Rpl5, Rpl36a, Rpl4, Rpl18a, Rpl35a, Rpl7a, Rpl22, Rpl38, Rpl11, Rpl29, Rpl23, Rplp1, Rpl14, Rpl9, Rpl27a, Rpl30, Rpl12, Rpl39, Rpl24, Rpl19, Rpl36, Rpl7, Rpl13, Rpl32, Rpl41, Rpl6, Rpl3, Rpl17, Rpl28, Rpl37a, Rpl15, Rpl10, Rpl23a, Rpl35) + L-Valyl-tRNA(Val) => L-Valyl-tRNA(Val)_Large 60S Ribosomal Subunit (Mus musculus)_Small 40S Ribosomal Subunit (Mus musculus)_mRNA (Rps14, Rps3, Rps8, Rpsa, Rps27, Rps15a, Rps10, Rps4x, Rps23, Rps9, Rps16, Rps21, Rps12, Rps25, Rps6, Rps19, Rps2, Rps18, Rack1, Rps7, Fau, Rps3a1, Rps11, Rps15, Rps28, Rps17, Rps5, Rps24, Rps29, Rps20, Rps26, Rps13, Rpl13a, Uba52, Rpl18, Rplp2, Rpl27, Rpl31, Rplp0, Rpl34, Rpl8, Rpl21, Rpl37, Rpl26, Rpl10a, Rpl5, Rpl36a, Rpl4, Rpl18a, Rpl35a, Rpl7a, Rpl22, Rpl38, Rpl11, Rpl29, Rpl23, Rplp1, Rpl14, Rpl9, Rpl27a, Rpl30, Rpl12, Rpl39, Rpl24, Rpl19, Rpl36, Rpl7, Rpl13, Rpl32, Rpl41, Rpl6, Rpl3, Rpl17, Rpl28, Rpl37a, Rpl15, Rpl10, Rpl23a, Rpl35); in Cytoplasm

Linked pathways
Valine Biosynthesis via L-Valine

Proteins
60S ribosomal protein L14 (Rpl14, Q9CR57); 60S ribosomal protein L15 (Rpl15, Q9CZM2); 60S ribosomal protein L13 (Rpl13, P47963); 60S ribosomal protein L13a (Rpl13a, P19253); 60S ribosomal protein L18a (Rpl18a, P62717); 60S ribosomal protein L17 (Rpl17, Q9CPR4); 60S ribosomal protein L12 (Rpl12, P35979); 60S ribosomal protein L11 (Rpl11, Q9CXW4); 60S ribosomal protein L10 (Rpl10, Q6ZWV3); 60S ribosomal protein L10a (Rpl10a, P53026); 60S ribosomal protein L27a (Rpl27a, P14115); 60S ribosomal protein L26 (Rpl26, P61255); 60S ribosomal protein L24 (Rpl24, Q8BP67); 60S ribosomal protein L23 (Rpl23, P62830); 60S ribosomal protein L27 (Rpl27, P61358); 60S ribosomal protein L18 (Rpl18, P35980); 60S ribosomal protein L23a (Rpl23a, P62751); 60S ribosomal protein L22 (Rpl22, P67984); 60S ribosomal protein L21 (Rpl21, O09167); 60S ribosomal protein L19 (Rpl19, P84099); 60S ribosomal protein L36 (Rpl36, P47964); 60S ribosomal protein L36a (Rpl36a, P83882); 60S ribosomal protein L35 (Rpl35, Q6ZWV7); 60S ribosomal protein L35a (Rpl35a, O55142); 60S ribosomal protein L29 (Rpl29, P47915); 60S ribosomal protein L28 (Rpl28, P41105); 60S ribosomal protein L34 (Rpl34, Q9D1R9); 60S ribosomal protein L32 (Rpl32, P62911); 60S ribosomal protein L31 (Rpl31, P62900); 60S ribosomal protein L30 (Rpl30, P62889); 60S acidic ribosomal protein P1 (Rplp1, P47955); 60S acidic ribosomal protein P0 (Rplp0, P14869); 60S ribosomal protein L41 (Rpl41, P62947); 60S ribosomal protein L37 (Rpl37, Q9D823); 60S ribosomal protein L37a (Rpl37a, P61514); Ubiquitin-60S ribosomal protein L40 (Uba52, P62984); 60S ribosomal protein L39 (Rpl39, P62892); 60S ribosomal protein L38 (Rpl38, Q9JJI8); Valine--tRNA ligase (Vars1, Q9Z1Q9); 60S ribosomal protein L7a (Rpl7a, P12970); 60S ribosomal protein L6 (Rpl6, P47911); 60S ribosomal protein L5 (Rpl5, P47962); 60S ribosomal protein L9 (Rpl9, P51410); 60S ribosomal protein L8 (Rpl8, P62918); 60S ribosomal protein L7 (Rpl7, P14148); 60S ribosomal protein L4 (Rpl4, Q9D8E6); 60S ribosomal protein L3 (Rpl3, P27659); 40S ribosomal protein S8 (Rps8, P62242); 40S ribosomal protein S7 (Rps7, P62082); 40S ribosomal protein S3a (Rps3a1, P97351); 40S ribosomal protein S3 (Rps3, P62908); 40S ribosomal protein S2 (Rps2, P25444); 60S acidic ribosomal protein P2 (Rplp2, P99027); 40S ribosomal protein S6 (Rps6, P62754); 40S ribosomal protein S5 (Rps5, P97461); 40S ribosomal protein S4, X isoform (Rps4x, P62702); 40S ribosomal protein S17 (Rps17, P63276); 40S ribosomal protein S13 (Rps13, P62301); 40S ribosomal protein S12 (Rps12, P63323); 40S ribosomal protein S11 (Rps11, P62281); 40S ribosomal protein S10 (Rps10, P63325); 40S ribosomal protein S16 (Rps16, P14131); 40S ribosomal protein S15a (Rps15a, P62245); 40S ribosomal protein S15 (Rps15, P62843); 40S ribosomal protein S14 (Rps14, P62264); 40S ribosomal protein S9 (Rps9, Q6ZWN5); 40S ribosomal protein S24 (Rps24, P62849); 40S ribosomal protein S23 (Rps23, P62267); 40S ribosomal protein S21 (Rps21, Q9CQR2); 40S ribosomal protein S20 (Rps20, P60867); 40S ribosomal protein S28 (Rps28, P62858); 40S ribosomal protein S27 (Rps27, Q6ZWU9); 40S ribosomal protein S26 (Rps26, P62855); 40S ribosomal protein S25 (Rps25, P62852); 40S ribosomal protein S19 (Rps19, Q9CZX8); 40S ribosomal protein S18 (Rps18, P62270); Receptor of activated protein C kinase 1 (Rack1, P68040); 40S ribosomal protein SA (Rpsa, P14206); 40S ribosomal protein S30 (Fau, P62862); 40S ribosomal protein S29 (Rps29, P62274)

Metabolites
Adenosine monophosphate; Adenosine triphosphate; L-Valine; Pyrophosphate

References
PMID 10199925, PMID 14656967, PMID 21183079